# Chloroalkane and chloroalkene degradation - Cyanobacterium sp. HL-69
KEGG pathway cyl00625
Organism: Cyanobacterium sp. HL-69 (Prokaryotes > Bacteria > Cyanobacteriota > Cyanobacterium)
Projected from a reference pathway through KEGG orthologs, so not all of it need apply to this organism.
Class: Metabolism > Xenobiotics biodegradation and metabolism

[Reactions]
- Chloroacetaldehyde => Chloroacetic acid. Chloroacetaldehyde + NAD+ + H2O <=> Chloroacetic acid + NADH + H+ (R05286, EC 1.2.1.3). Catalysed by aldehyde dehydrogenase (NAD+): AA637_00960.
- trans-3-Chloro-2-propene-1-ol => trans-3-Chloroallyl aldehyde. trans-3-Chloro-2-propene-1-ol + NAD+ <=> trans-3-Chloroallyl aldehyde + NADH + H+ (R05233, EC 1.1.1.1). Catalysed by S-(hydroxymethyl)glutathione dehydrogenase / alcohol dehydrogenase: frmA (AA637_09520); acetaldehyde dehydrogenase / alcohol dehydrogenase: adhE (AA637_04855).
- trans-3-Chloroallyl aldehyde => trans-3-Chloroacrylic acid. trans-3-Chloroallyl aldehyde + H2O <=> trans-3-Chloroacrylic acid + 2 H+ (R05237, EC 1.2.1.3). Catalysed by aldehyde dehydrogenase (NAD+): AA637_00960.
- cis-3-Chloro-2-propene-1-ol => cis-3-Chloroallyl aldehyde. cis-3-Chloro-2-propene-1-ol + NAD+ <=> cis-3-Chloroallyl aldehyde + NADH + H+ (R05234, EC 1.1.1.1). Catalysed by S-(hydroxymethyl)glutathione dehydrogenase / alcohol dehydrogenase: frmA; acetaldehyde dehydrogenase / alcohol dehydrogenase: adhE.
- cis-3-Chloroallyl aldehyde => cis-3-Chloroacrylic acid. cis-3-Chloroallyl aldehyde + H2O <=> cis-3-Chloroacrylic acid + 2 H+ (R05238, EC 1.2.1.3). Catalysed by aldehyde dehydrogenase (NAD+): AA637_00960.
